Transport, Vacuolar in Methanococcoides methylutens MM1
Subsystem of KBase model GCF_000970325.1, a genome-scale metabolic model of Methanococcoides methylutens MM1. It holds 3 reactions and 3 genes.
The model file names no subsystems; reactions are grouped by the subsystem or pathway that their identifiers have in BiGG, VMH, KEGG or MetaCyc, so a group may be only a fragment of its pathway.

reaction | equation | compartment | EC | gene rule | PMID
H2Ot5 | H2O [cytosol] => H2O [extracellular space] | several | - | - | -
GLUt2 | L-Glutamate [extracellular space] + H+ [extracellular space] <=> L-Glutamate [cytosol] + H+ [cytosol] | several | - | MCMEM_RS08525 | -
L-lysine transport out via proton antiport reversible | L-Lysine [cytosol] + H+ [extracellular space] <=> L-Lysine [extracellular space] + H+ [cytosol] | several | - | MCMEM_RS07810 and MCMEM_RS06820 | -

Genes: MCMEM_RS08525, MCMEM_RS07810, MCMEM_RS06820